One subsystem of AGORA2 Longibaculum muris DSM 29487, a genome-scale metabolic model of Longibaculum muris DSM 29487, version 2.01: 14 reactions and 1 gene.
Reactions are grouped by the subsystem they have in other AGORA2 strains.

reaction | equation | compartment | EC | gene rule | PMID
Chorismate pyruvate lyase | chorismate => 4-hydroxybenzoate + Pyruvate | cytoplasm | 4.1.3.40 | - | -
Hydroxybenzoate octaprenyltransferase | 4-hydroxybenzoate + all-trans-Octaprenyl diphosphate => 3-Octaprenyl-4-hydroxybenzoate + Diphosphate | cytoplasm | 2.5.1.39 | - | -
Octaprenyl-hydroxybenzoate decarboxylase | 3-Octaprenyl-4-hydroxybenzoate + H+ => 2-Octaprenylphenol + CO2 | cytoplasm | 4.1.1.- | - | -
2-Octaprenylphenol hydroxylase (anaerobic) | 2-Octaprenylphenol + 2 ATP + 3 H2O + NAD+ => 2-Octaprenyl-6-hydroxyphenol + 2 ADP + 3 H+ + NADH + 2 phosphate | cytoplasm | - | - | -
2-octaprenyl-6-hydroxyphenol methylase | 2-Octaprenyl-6-hydroxyphenol + S-Adenosyl-L-methionine => 2-Octaprenyl-6-methoxyphenol + S-Adenosyl-L-homocysteine + H+ | cytoplasm | 2.1.1.222, 2.1.1.64 | - | -
2-octaprenyl-6-methoxyphenol hydroxylase (anaerobic) | 2-Octaprenyl-6-methoxyphenol + 2 ATP + 3 H2O + NAD+ => 2-Octaprenyl-6-methoxy-1,4-benzoquinol + 2 ADP + 3 H+ + NADH + 2 phosphate | cytoplasm | 1.14.13.- | - | -
2-Octaprenyl-6-methoxy-benzoquinol methylase | 2-Octaprenyl-6-methoxy-1,4-benzoquinol + S-Adenosyl-L-methionine => 2-Octaprenyl-3-methyl-6-methoxy- 1,4-benzoquinol + S-Adenosyl-L-homocysteine + H+ | cytoplasm | 2.1.1.201 | - | -
2-Octaprenyl-3-methyl-6-methoxy-1,4-benzoquinol hydroxylase (anaerobic) | 2-Octaprenyl-3-methyl-6-methoxy- 1,4-benzoquinol + 2 ATP + 3 H2O + NAD+ => 2-Octaprenyl-3-methyl-5-hydroxy-6-methoxy-1,4-benzoquinol + 2 ADP + 3 H+ + NADH + 2 phosphate | cytoplasm | 1.14.13.- | - | -
3-Dimethylubiquinonol 3-methyltransferase | 2-Octaprenyl-3-methyl-5-hydroxy-6-methoxy-1,4-benzoquinol + S-Adenosyl-L-methionine => S-Adenosyl-L-homocysteine + H+ + Ubiquinol-8 | cytoplasm | 2.1.1.64 | - | -
S-adenosylmethione:2-demthylmenaquinone methyltransferase (menaquinone 7), reversed | S-Adenosyl-L-homocysteine + H+ + Menaquinone 7 => 2-Demethylmenaquinone 7 + S-Adenosyl-L-methionine | cytoplasm | 2.1.1.163 | - | -
1,4-dihydroxy-2-naphthoate polyprenyltransferase | 2-Demethylmenaquinone 7 + CO2 + NADH + Diphosphate => 1,4-Dihydroxy-2-naphthoate + all-trans-Heptaprenyl diphosphate + NAD+ | cytoplasm | 2.5.1.74 | - | -
1,4-dihydroxy-2-naphthoate octaprenyltransferase | 1,4-Dihydroxy-2-naphthoate + H+ + all-trans-Octaprenyl diphosphate => 2-Demethylmenaquinol 8 + CO2 + Diphosphate | cytoplasm | 2.5.1.74 | - | -
S-adenosylmethione:2-demthylmenaquinone methyltransferase (menaquinone 8) | 2-Demethylmenaquinone 8 + S-Adenosyl-L-methionine => S-Adenosyl-L-homocysteine + H+ + Menaquinone 8 | cytoplasm | - | Longibaculum_muris_DSM_29487__.RAST.CDS.1797 | -
2-heptaprenyl-1,4-naphthoquinone methyltransferase (EC 2.1.1.163) | S-Adenosyl-L-methionine + Demethylphylloquinone <=> S-Adenosyl-L-homocysteine + H+ + phylloquinone | cytoplasm | 2.1.1.- | Longibaculum_muris_DSM_29487__.RAST.CDS.1797 | -

Subsystem: Ubiquinone and other terpenoid-quinone biosynthesis